Pathway: Fluorobenzoate degradation - Roseivirga spongicola
KEGG pathway rsr00364
Organism: Roseivirga spongicola (Prokaryotes > Bacteria > Bacteroidota > Roseivirga)
Genes are placed on KEGG's reference pathway by orthology. The organism may not use every step.
Class: Metabolism > Xenobiotics biodegradation and metabolism

Reactions
  5-Fluoromuconolactone => 2-Maleylacetate. 5-Fluoromuconolactone + H2O <=> 2-Maleylacetate + Hydrofluoric acid (R08120, EC 3.1.1.45). Catalysed by carboxymethylenebutenolidase: T7867_00415.
  4-Fluoromuconolactone => 2-Maleylacetate. 4-Fluoromuconolactone + H2O <=> 2-Maleylacetate + Hydrofluoric acid (R08121, EC 3.1.1.45). Catalysed by carboxymethylenebutenolidase: T7867_00415.
